(R)-mevalonate biosynthesis in Naumovozyma castellii

Class: Metabolic intermediate biosynthesis. Proteins placed by automatic annotation (unreviewed entries).

Sub-pathway: (R)-mevalonate from acetyl-CoA
Step 3 of 3: hydroxymethylglutaryl-CoA reductase (NADPH) (EC 1.1.1.34). Genes: NCAS0A06180 (NCAS_0A06180, G0V6T0)
  (R)-mevalonate + 2 NADP(+) + CoA = (3S)-3-hydroxy-3-methylglutaryl-CoA + 2 NADPH + 2 H(+) [RHEA:15989]
